Organism: Flavobacterium aciduliphilum. Proteins placed by automatic annotation (unreviewed entries).

Sub-pathway: malonyl-CoA from acetyl-CoA
Step 1 of 1: biotin carboxylase (EC 6.3.4.14). Genes: CLV55_105135 (A0A328YIK5)
  N(6)-biotinyl-L-lysyl-[protein] + hydrogencarbonate + ATP = N(6)-carboxybiotinyl-L-lysyl-[protein] + ADP + phosphate + H(+) [RHEA:13501]
Step 1 of 1: acetyl-CoA carboxytransferase (EC 2.1.3.15). Genes: accA (CLV55_11113, A0A328Y8E7), accD (CLV55_10254, A0A328YVM2)
  N(6)-carboxybiotinyl-L-lysyl-[protein] + acetyl-CoA = N(6)-biotinyl-L-lysyl-[protein] + malonyl-CoA [RHEA:54728]

Pathway: malonyl-CoA biosynthesis (lipid metabolism) in Flavobacterium aciduliphilum.
